1,6-anhydro-N-acetylmuramate degradation in Sporolactobacillus laevolacticus DSM 442

Class: Amino-sugar metabolism. Proteins placed by automatic annotation (unreviewed entries).

Member: anhydro-N-acetylmuramic acid kinase (EC 2.7.1.170). Genes: anmK (P343_16760, V6IU07)
  1,6-anhydro-N-acetyl-beta-muramate + ATP + H2O = N-acetyl-D-muramate 6-phosphate + ADP + H(+) [RHEA:24952]
